Regulation of beta-cell development

Organism: Canis familiaris
Source: Reactome R-CFA-186712; GO: endocrine pancreas development (GO:0031018)

Inferred computationally, by protein orthology, from the curated human pathway; names of forms and residue numbers follow that pathway's proteins.

Evidence (PubMed): 18094957, 11575290, 12591178, 15298336

Part of: Developmental Biology
Child pathways:
- Regulation of gene expression in beta cells

Genes (sub-pathways included) (1): FOXO1